# Secondary metabolism > terpenoids > methylerythritol phosphate (MEP) pathway > 4-hydroxy-3-methylbut-2-enyl diphosphate reductase

Organism: Olea europaea
Source: MapMan bin assignment (PLAZA 5.0)

Genes assigned to this bin (4):
- Oeu010563.1
- Oeu021891.1
- Oeu047352.1
- Oeu027591.1

Identifier: 9.1.2.8
Parent bin: Secondary metabolism > terpenoids > methylerythritol phosphate (MEP) pathway
